# LOC106307816 targets (part 1 of 2)

Organism: Brassica oleracea
Source: PlantRegMap

Genes with the motif in their promoter (2360):
LOC106310326 LOC106342215 LOC106308843 LOC106327077 LOC106340175 LOC106311842 LOC106302855 LOC106321144 LOC106332901 LOC106296064 LOC106312037 LOC106326640 LOC106309603 LOC106300164 LOC106337054 LOC106324160 LOC106324149 LOC106293934 LOC106295941 LOC106325026 LOC106299415 LOC106341245 LOC106326485 LOC106318777 LOC106342250
LOC106328811 LOC106325948 LOC106306638 LOC106320055 LOC106320310 LOC106297637 LOC106327341 LOC106345063 LOC106321095 LOC106344940 LOC106295113 LOC106303898 LOC106340126 LOC106312423 LOC106315547 LOC106306293 LOC106302719 LOC106304615 LOC106341491 LOC106315399 LOC106302819 LOC106343761 LOC106317324 LOC106319130 LOC106314625
LOC106303954 LOC106324775 LOC106326929 LOC106344497 LOC106343911 LOC106313819 LOC106314679 LOC106317246 LOC106311944 LOC106337111 TRNAK-UUU LOC106344811 LOC106342740 LOC106310091 LOC106318720 LOC106336889 LOC106309579 LOC106328421 LOC106308818 LOC106319803 LOC106342019 LOC106344884 LOC106312286 LOC106314363 LOC106319932
LOC106325978 LOC106306730 LOC106328595 LOC106314908 LOC106319003 LOC106323149 LOC106327986 LOC106295870 LOC106325700 LOC106299348 LOC106303776 LOC106300217 LOC106305162 LOC106333087 LOC106334415 LOC106344456 LOC106298167 LOC106312671 LOC106335952 LOC106308091 LOC106303783 LOC106294490 LOC106305710 LOC106335114 LOC106324173
LOC106294540 LOC106294375 LOC106299042 LOC106336746 LOC106340150 LOC106318245 LOC106311994 LOC106319385 LOC106344615 LOC106336057 LOC106293150 LOC106335750 LOC106301210 LOC106334624 LOC106343572 LOC106293436 LOC106304303 LOC106312581 LOC106342809 LOC106306184 LOC106327492 LOC106309928 LOC106316266 LOC106320414 LOC106343519
LOC106338510 LOC106300294 LOC106299571 LOC106326552 LOC106316564 LOC106298286 LOC106309905 LOC106328320 LOC106295427 LOC106330463 LOC106313865 LOC106325645 LOC106329418 LOC106322624 LOC106332328 LOC106339233 LOC106328492 LOC106315863 LOC106335032 LOC106331843 LOC106305750 LOC106342216 LOC106295747 LOC106310261 LOC106324550
LOC106311926 LOC106304641 LOC106307505 LOC106335937 LOC106301977 LOC106304629 LOC106319046 LOC106342745 LOC106312848 LOC106322614 LOC106340843 LOC106303810 LOC106334548 LOC106340335 LOC106327580 LOC106339719 LOC106311767 LOC106322108 LOC106342580 LOC106336075 LOC106323238 LOC106338362 LOC106341911 LOC106317584 LOC106329519
LOC106314432 LOC106294784 LOC106312463 LOC106296181 LOC106309088 LOC106342594 LOC106298573 LOC106333411 LOC106308733 LOC106307432 LOC106301342 LOC106330946 LOC106298719 LOC106294501 LOC106316153 LOC106293372 LOC106317818 LOC106321068 LOC106301542 LOC106327939 LOC106306913 LOC106327328 LOC106298999 LOC106300782 LOC106338400
LOC106318629 LOC106309644 LOC106292783 LOC106297685 LOC106322887 LOC106307883 LOC106331917 LOC106309825 LOC106299227 LOC106339093 LOC106331595 LOC106334214 LOC106341691 LOC106309404 LOC106335533 LOC106295065 LOC106336111 LOC106338565 LOC106296333 LOC106330602 LOC106303862 LOC106333652 LOC106332491 LOC106316774 LOC106301945
LOC106327063 LOC106322818 LOC106326823 LOC106343147 LOC106321774 LOC106318315 LOC106322521 LOC106300615 LOC106316825 LOC106329697 LOC106311936 LOC106321653 LOC106305799 LOC106329773 LOC106297653 LOC106294278 LOC106334022 LOC106334784 LOC106296814 LOC106323331 LOC106304182 LOC106306438 LOC106327681 LOC106332357 LOC106337634
LOC106324811 LOC106307129 LOC106321234 LOC106297352 LOC106337584 LOC106341761 LOC106328265 LOC106335798 LOC106301838 LOC106307513 LOC106338086 LOC106336262 LOC106329298 LOC106298842 LOC106336459 LOC106300761 LOC106334060 LOC106332583 LOC106297349 LOC106303370 LOC106328445 LOC106296559 LOC106331193 LOC106334117 LOC106292768
LOC106335080 LOC106308173 LOC106325532 LOC106331323 LOC106318772 LOC106322828 LOC106330733 LOC106309686 LOC106337638 LOC106308668 LOC106343601 LOC106339690 LOC106312358 LOC106304247 LOC106295929 LOC106327685 LOC106341296 LOC106342573 LOC106292898 LOC106327967 LOC106298080 LOC106342884 LOC106295131 LOC106316685 LOC106323301
LOC106294091 LOC106323434 LOC106297957 LOC106312403 LOC106307756 LOC106329735 LOC106320639 LOC106293503 LOC106317218 LOC106311405 LOC106307566 LOC106296449 LOC106327314 LOC106294764 LOC106311257 LOC106335860 LOC106314436 LOC106294358 LOC106302083 LOC106344592 LOC106324737 LOC106295464 LOC106321333 LOC106331855 LOC106344015
LOC106313417 LOC106331208 LOC106295234 LOC106319911 LOC106298050 LOC106321303 LOC106312615 LOC106339256 LOC106330937 LOC106335156 LOC106302990 LOC106336151 LOC106316122 LOC106294698 LOC106308635 LOC106335699 LOC106327291 LOC106329391 LOC106317483 LOC106325443 LOC106334846 LOC106301891 LOC106309331 LOC106333516 LOC106296826
LOC106300586 LOC106307063 LOC106314105 LOC106306873 LOC106292347 LOC106334460 LOC106303506 LOC106315921 LOC106310384 LOC106323423 LOC106312719 LOC106296863 LOC106321374 LOC106344382 LOC106300096 LOC106307266 LOC106337659 LOC106337287 LOC106308708 LOC106323638 LOC106311651 LOC106342016 LOC106342096 LOC106319826 LOC106324010
LOC106306953 LOC106316102 LOC106335895 LOC106296820 LOC106331835 LOC106292454 LOC106297717 LOC106301533 LOC106313746 LOC106343966 LOC106328693 LOC106327040 LOC106328284 TRNAF-GAA LOC106303866 LOC106292554 LOC106317895 LOC106309554 LOC106301656 LOC106332801 LOC106328951 LOC106294889 LOC106326548 LOC106312746 LOC106296875
LOC106319210 LOC106322534 LOC106293793 LOC106337945 LOC106305505 LOC106340568 LOC106342378 LOC106295849 LOC106336860 LOC106306975 LOC106340655 LOC106330590 LOC106312498 LOC106296412 LOC106323682 LOC106329015 LOC106330859 LOC106294383 LOC106307530 LOC106321118 LOC106320768 LOC106311996 LOC106334721 LOC106330333 LOC106300185
LOC106303853 LOC106334282 LOC106303457 LOC106343638 LOC106338746 LOC106323245 LOC106307865 LOC106306485 LOC106334072 LOC106333255 LOC106294980 LOC106334277 LOC106303595 LOC106344640 LOC106313842 LOC106332320 LOC106293780 LOC106293208 LOC106322510 LOC106314234 LOC106311723 LOC106301776 LOC106300720 LOC106337621 LOC106313848
LOC106322891 TRNAR-UCU LOC106300248 LOC106311913 LOC106309786 LOC106315818 LOC106335072 LOC106307957 LOC106301216 LOC106324479 LOC106301982 LOC106336223 LOC106295290 LOC106341543 LOC106341875 LOC106319737 LOC106307790 LOC106341516 LOC106342433 LOC106332667 LOC106317987 LOC106300580 LOC106337764 LOC106344569 LOC106315417
LOC106324182 LOC106335309 LOC106341810 LOC106315542 LOC106338880 LOC106311728 LOC106308488 LOC106300759 LOC106303921 LOC106306153 LOC106315384 LOC106344980 LOC106332321 LOC106330217 LOC106326002 LOC106307016 LOC106312301 LOC106314559 LOC106345012 LOC106297417 LOC106325306 LOC106341975 LOC106305594 LOC106327189 LOC106301865
LOC106293421 LOC106292878 LOC106342731 LOC106315915 LOC106316702 LOC106294969 LOC106300079 LOC106292511 LOC106301140 LOC106324400 LOC106337354 LOC106315482 LOC106329912 LOC106308739 LOC106293938 LOC106307252 LOC106295760 LOC106319480 LOC106302927 LOC106292605 LOC106309669 LOC106312745 LOC106302084 LOC106321884 LOC106325680
LOC106321317 LOC106321390 LOC106325630 LOC106330855 LOC106301987 LOC106295632 LOC106306814 LOC106340200 LOC106309696 TRNAP-UGG LOC106333658 LOC106337317 LOC106294932 LOC106344034 LOC106306264 LOC106334691 LOC106326527 LOC106336338 LOC106312916 LOC106335909 LOC106307503 LOC106334459 LOC106318631 LOC106334865 LOC106295391
LOC106342827 LOC106322561 LOC106323291 LOC106303399 LOC106296578 LOC106315836 LOC106313710 LOC106306720 LOC106312506 LOC106294488 LOC106343569 LOC106337291 LOC106321819 LOC106297992 LOC106327203 LOC106328554 LOC106305661 LOC106324247 LOC106321393 LOC106312300 LOC106304148 LOC106338329 LOC106294657 LOC106294970 LOC106293015
LOC106303733 LOC106331096 LOC106334728 LOC106326671 LOC106312325 LOC106334935 LOC106344150 LOC106344031 LOC106323327 LOC106314730 LOC106327295 LOC106301069 LOC106306783 LOC106293775 LOC106300740 LOC106334090 LOC106304032 LOC106344880 LOC106335044 LOC106310131 LOC106320581 LOC106343553 LOC106320679 LOC106306808 LOC106309674
LOC106318521 LOC106328136 LOC106314143 LOC106317773 LOC106299769 LOC106339337 LOC106328850 LOC106312860 LOC106323479 LOC106336824 LOC106312251 LOC106304872 LOC106293495 LOC106313805 LOC106339261 LOC106325605 LOC106300372 LOC106323798 LOC106304698 LOC106318564 LOC106306673 LOC106313681 LOC106342060 LOC106325067 LOC106338805
LOC106335060 LOC106306026 LOC106307579 LOC106327075 LOC106306946 LOC106292903 LOC106295202 LOC106302370 LOC106300455 LOC106292442 LOC106310488 LOC106309298 LOC106315670 LOC106304666 LOC106303398 LOC106326532 LOC106331584 LOC106295413 LOC106325887 LOC106292286 LOC106292804 LOC106329582 LOC106339184 LOC106299703 LOC106342771
LOC106340814 LOC106309322 LOC106345020 LOC106310230 LOC106325118 LOC106320628 LOC106309195 LOC106323688 LOC106335403 LOC106325309 LOC106331686 LOC106319311 LOC106325121 LOC106325222 LOC106306239 LOC106307291 LOC106306453 LOC106298505 LOC106318319 LOC106302583 LOC106315000 LOC106301049 LOC106331608 LOC106342237 LOC106342323
LOC106334368 LOC106306216 LOC106331598 LOC106344058 LOC106335382 LOC106329269 LOC106338820 LOC106337008 LOC106336513 LOC106310071 LOC106296076 LOC106310209 trnK LOC106321840 LOC106292534 LOC106294637 LOC106296706 LOC106307301 LOC106328182 LOC106329518 LOC106294991 LOC106315774 LOC106299682 LOC106326774 LOC106311993
LOC106298537 LOC106340496 LOC106294958 LOC106292235 LOC106335164 LOC106329101 LOC106306385 LOC106342783 TRNAS-GCU LOC106342351 LOC106313160 LOC106340694 LOC106308824 LOC106303905 LOC106303094 LOC106334198 LOC106309162 LOC106319312 LOC106326990 LOC106344671 LOC106322590 LOC106298695 LOC106315633 LOC106344848 LOC106292985
LOC106336232 LOC106294507 LOC106302998 LOC106301143 LOC106330012 LOC106297867 LOC106327028 LOC106328838 LOC106324703 LOC106344878 LOC106334005 LOC106303180 LOC106311848 LOC106323886 LOC106302404 LOC106320902 LOC106312221 LOC106328438 LOC106337773 LOC106311932 LOC106299317 LOC106329523 LOC106301565 LOC106342285 LOC106295433
LOC106319741 LOC106318516 LOC106344838 TRNAS-AGA LOC106315849 LOC106305313 LOC106299563 LOC106342059 LOC106323933 LOC106303467 LOC106314681 LOC106294357 LOC106339061 LOC106329583 LOC106314617 LOC106321432 LOC106329924 LOC106335883 LOC106330360 LOC106317636 LOC106331547 LOC106294504 LOC106307913 LOC106325157 LOC106330447
LOC106319281 LOC106322755 LOC106312579 LOC106295049 LOC106331330 LOC106339159 LOC106335843 LOC106320842 LOC106296344 LOC106336913 LOC106294130 LOC106297243 LOC106333034 LOC106304763 LOC106341451 LOC106334134 LOC106338618 LOC106310696 LOC106309899 LOC106328042 LOC106305272 LOC106332506 LOC106302392 LOC106306027 LOC106308110
LOC106338283 LOC106335109 LOC106318358 LOC106301241 LOC106317067 LOC106298591 LOC106333787 LOC106302568 LOC106311520 LOC106334697 LOC106335336 LOC106343102 LOC106317655 LOC106317408 LOC106326190 LOC106334304 LOC106315946 LOC106335733 LOC106293043 TRNAE-CUC LOC106342532 LOC106324216 LOC106341783 LOC106292929 LOC106340456
LOC106302453 LOC106323435 LOC106293528 LOC106307698 LOC106322619 LOC106336129 LOC106322567 LOC106341452 LOC106332193 LOC106342570 LOC106326254 LOC106337102 LOC106335087 LOC106342015 LOC106314015 LOC106342595 LOC106331745 LOC106318316 LOC106336777 LOC106312145 LOC106302056 LOC106324021 LOC106315461 LOC106298477 LOC106301717
LOC106303183 LOC106304034 LOC106311871 LOC106344383 LOC106319517 LOC106320844 LOC106335278 LOC106341237 LOC106334126 LOC106330001 LOC106297099 LOC106318225 LOC106318253 LOC106330262 LOC106336051 LOC106317418 LOC106339680 LOC106309544 LOC106302826 LOC106340915 LOC106318125 LOC106295181 LOC106297003 LOC106292446 LOC106322442
LOC106323679 LOC106309735 LOC106329365 LOC106339688 LOC106306535 LOC106301560 LOC106338278 LOC106331621 LOC106324625 LOC106319612 LOC106338230 LOC106325982 LOC106310155 LOC106324567 LOC106308563 LOC106294757 LOC106324018 LOC106339793 LOC106300582 LOC106321236 LOC106319357 LOC106325708 LOC106292166 LOC106305149 LOC106297510
LOC106319358 LOC106338316 LOC106315990 LOC106313426 LOC106332213 LOC106293226 LOC106296631 LOC106312200 LOC106300899 LOC106307669 LOC106343328 LOC106338640 LOC106316208 LOC106320863 LOC106337332 LOC106294104 LOC106299843 LOC106312864 LOC106321020 LOC106310224 LOC106324448 LOC106292238 LOC106331842 LOC106320078 LOC106313163
LOC106342149 LOC106292915 LOC106318869 LOC106324130 LOC106294098 TRNAS-CGA LOC106317958 LOC106295738 LOC106295331 LOC106322892 LOC106302515 LOC106322447 LOC106306868 LOC106332886 LOC106332048 LOC106315345 LOC106342062 LOC106300165 LOC106313695 LOC106325556 LOC106309627 LOC106328077 LOC106313898 LOC106305930 LOC106327339
LOC106341219 LOC106323683 LOC106294765 LOC106332646 LOC106300808 LOC106322933 LOC106306584 LOC106336429 LOC106293522 LOC106316726 LOC106322634 LOC106311481 LOC106334898 LOC106333434 LOC106327907 LOC106302762 LOC106312560 LOC106300036 LOC106337810 LOC106319298 LOC106325836 LOC106297547 LOC106299775 LOC106330135 LOC106309142
LOC106308966 LOC106319820 LOC106319443 LOC106311351 LOC106344630 LOC106328097 LOC106318170 LOC106313879 LOC106330707 LOC106315570 LOC106311840 LOC106312922 LOC106318833 LOC106300223 LOC106341369 LOC106298982 LOC106308850 LOC106339408 LOC106340454 LOC106322231 LOC106305971 LOC106294267 TRNAT-UGU LOC106307042 LOC106293373
LOC106327015 LOC106342219 LOC106331717 LOC106318045 LOC106327645 LOC106326329 LOC106310566 LOC106292573 LOC106306629 LOC106313861 LOC106343849 LOC106334262 LOC106294647 LOC106306900 LOC106334852 LOC106318656 LOC106300387 LOC106303161 LOC106330990 LOC106299329 LOC106319261 LOC106308059 LOC106300762 LOC106327335 LOC106339495
LOC106321247 LOC106335498 LOC106305082 LOC106294787 LOC106317724 LOC106292647 LOC106294471 LOC106321233 LOC106343747 LOC106298291 LOC106313929 LOC106319316 LOC106326168 LOC106342860 LOC106293799 LOC106342603 LOC106335163 LOC106310126 LOC106313456 LOC106302627 LOC106295593 LOC106299345 LOC106296601 LOC106328135 LOC106344393
LOC106320346 LOC106296588 LOC106307003 LOC106324548 LOC106330935 LOC106298596 LOC106344715 LOC106302991 LOC106337609 LOC106315626 LOC106314259 LOC106307665 LOC106308304 LOC106303133 LOC106335064 LOC106344867 LOC106332005 LOC106344407 LOC106307732 LOC106324538 LOC106324605 LOC106316786 LOC106340431 LOC106300739 LOC106333678
TRNAP-CGG LOC106302697 LOC106304310 LOC106326557 LOC106298433 LOC106324382 LOC106336487 LOC106330038 LOC106320353 LOC106312837 LOC106341477 LOC106315132 LOC106317510 LOC106318931 LOC106344515 LOC106327951 LOC106342159 LOC106300497 LOC106322852 LOC106306486 LOC106326119 LOC106294479 LOC106318289 LOC106295949 LOC106328533
LOC106295835 LOC106343312 LOC106292180 LOC106297044 LOC106341769 LOC106336547 LOC106296442 LOC106306484 LOC106295513 LOC106306101 LOC106300179 LOC106302063 LOC106298482 LOC106336736 LOC106341898 LOC106292499 LOC106340298 LOC106313298 LOC106311843 LOC106306250 LOC106310379 LOC106340652 LOC106337680 LOC106295585 LOC106317963
LOC106308932 LOC106326509 LOC106301467 LOC106331693 LOC106317213 TRNAE-UUC LOC106302761 LOC106299178 LOC106320242 LOC106319527 LOC106331490 LOC106315020 LOC106294074 LOC106292820 LOC106307903 LOC106303991 LOC106339197 LOC106308313 LOC106322705 LOC106318563 LOC106330575 LOC106306000 LOC106299166 LOC106333517 LOC106338595
LOC106298249 LOC106329030 LOC106315296 LOC106317394 LOC106323950 TRNAC-GCA LOC106302667 TRNAD-GUC LOC106307134 TRNAS-UGA LOC106339307 LOC106306697 LOC106322578 LOC106327698 LOC106293725 LOC106321195 LOC106317819 LOC106327762 LOC106300749 LOC106342697 LOC106343862 LOC106323104 LOC106340551 orf101e LOC106296435
LOC106326039 LOC106294966 LOC106292659 LOC106298841 LOC106311509 LOC106338398 LOC106306964 LOC106306820 LOC106313653 LOC106342604 LOC106331987 LOC106310593 LOC106307440 LOC106323599 LOC106339218 LOC106300019 LOC106330901 LOC106306854 LOC106335470 LOC106298917 LOC106294644 LOC106318722 LOC106320372 LOC106342419 LOC106304702
